# O-Antigen nucleotide sugar biosynthesis - Siminovitchia fortis
KEGG pathway sfor00541
Organism: Siminovitchia fortis (Prokaryotes > Bacteria > Bacilli > Siminovitchia)
Genes are placed on KEGG's reference pathway by orthology. The organism may not use every step.
Class: Metabolism > Glycan biosynthesis and metabolism

Reactions
UDP-N-acetyl-alpha-D-glucosamine => UDP-2-acetamido-4-dehydro-2,6-dideoxyglucose. UDP-N-acetyl-alpha-D-glucosamine <=> UDP-2-acetamido-4-dehydro-2,6-dideoxyglucose + H2O (R10266, EC 4.2.1.135). Catalysed by UDP-N-acetylglucosamine 4,6-dehydratase: QNH23_11255.
UDP-N-acetyl-alpha-D-glucosamine <=> UDP-N-acetyl-D-mannosamine (R00420, EC 5.1.3.14). Catalysed by UDP-N-acetylglucosamine 2-epimerase (non-hydrolysing): wecB (QNH23_17860).
D-Glucose 1-phosphate <=> UDP-glucose. UTP + D-Glucose 1-phosphate <=> Diphosphate + UDP-glucose (R00289, EC 2.7.7.9). Catalysed by UTP--glucose-1-phosphate uridylyltransferase: galU (QNH23_11250).
N-Acetyl-alpha-D-glucosamine 1-phosphate => UDP-N-acetyl-alpha-D-glucosamine. UTP + N-Acetyl-alpha-D-glucosamine 1-phosphate <=> Diphosphate + UDP-N-acetyl-alpha-D-glucosamine (R00416, EC 2.7.7.23). Catalysed by bifunctional UDP-N-acetylglucosamine pyrophosphorylase / glucosamine-1-phosphate N-acetyltransferase: glmU (QNH23_15805).
